Organism: Brachybacterium alimentarium. Proteins placed by automatic annotation (unreviewed entries).

Sub-pathway: UDP-alpha-D-glucuronate from UDP-alpha-D-glucose
Step 1 of 1: UDP-glucose 6-dehydrogenase (EC 1.1.1.22). Genes: CIK66_00310 (A0A2A3YP62)
  UDP-alpha-D-glucose + 2 NAD(+) + H2O = UDP-alpha-D-glucuronate + 2 NADH + 3 H(+) [RHEA:23596]

Pathway: UDP-alpha-D-glucuronate biosynthesis (nucleotide-sugar biosynthesis) in Brachybacterium alimentarium.
